MapMan bin: Protein modification > phosphorylation > CMGC protein kinase superfamily
Species: Dioscorea dumetorum
Database: MapMan bin assignment (PLAZA 5.0)
Identifier: 18.4.3
Parent bin: Protein modification > phosphorylation
Child terms with annotated genes: Protein modification > phosphorylation > CMGC protein kinase superfamily > CDK protein kinase families (35); Protein modification > phosphorylation > CMGC protein kinase superfamily > protein kinase (CLK/LAMMER) (9); Protein modification > phosphorylation > CMGC protein kinase superfamily > protein kinase (DYRK) (9); Protein modification > phosphorylation > CMGC protein kinase superfamily > protein kinase (GSK) (9); Protein modification > phosphorylation > CMGC protein kinase superfamily > protein kinase (SRPK) (6); Protein modification > phosphorylation > CMGC protein kinase superfamily > protein kinase (MAPK) (18); Protein modification > phosphorylation > CMGC protein kinase superfamily > protein kinase (RCK) (2); Protein modification > phosphorylation > CMGC protein kinase superfamily > protein kinase (STN) (4); Protein modification > phosphorylation > CMGC protein kinase superfamily > CK-II protein kinase heterodimer (7)

Protein modification > phosphorylation > CMGC protein kinase superfamily > CDK protein kinase families (35):
- DDU002G0190
- DDU049G0222
- DDU059G0235
- DDU167G0002
- DDU190G0020
- DDU192G0011
- DDU205G0017
- DDU242G0029
- DDU243G0015
- DDU244G0001
- DDU256G0747
- DDU272G0047
- DDU272G0552
- DDU273G0083
- DDU298G0016
- DDU314G0267
- DDU391G0008
- DDU469G0223
- DDU470G0027
- DDU521G0481
- DDU524G0588
- DDU556G0468
- DDU556G0799
- DDU565G0151
- DDU612G0085
- DDU613G0143
- DDU736G0030
- DDU739G0165
- DDU758G0015
- DDU767G0015
- DDU801G0499
- DDU860G0022
- DDU879G0181
- DDU888G0047
- DDU898G0015

Protein modification > phosphorylation > CMGC protein kinase superfamily > protein kinase (CLK/LAMMER) (9):
- DDU059G0425
- DDU421G0136
- DDU473G0066
- DDU473G0249
- DDU556G1063
- DDU613G0268
- DDU792G0008
- DDU894G0005
- DDU914G0017

Protein modification > phosphorylation > CMGC protein kinase superfamily > protein kinase (DYRK) (9):
DDU613G0624 DDU743G0249 DDU361G0008 DDU193G0006 DDU666G0001 DDU550G0417 DDU191G0003 DDU612G0046 DDU274G0197

Protein modification > phosphorylation > CMGC protein kinase superfamily > protein kinase (GSK) (9):
DDU455G0002, DDU272G0024, DDU655G0023, DDU556G1322, DDU256G0272, DDU526G0091, DDU521G0338, DDU479G0218, DDU445G0017

Protein modification > phosphorylation > CMGC protein kinase superfamily > protein kinase (SRPK) (6):
DDU002G0599 DDU144G0009 DDU185G0014 DDU274G0392 DDU322G0017 DDU407G0533

Protein modification > phosphorylation > CMGC protein kinase superfamily > protein kinase (MAPK) (18):
DDU059G0153 DDU215G0002 DDU272G0071 DDU315G0006 DDU317G0006 DDU479G0217 DDU512G0020 DDU550G0788 DDU556G0026 DDU556G0254 DDU556G0459 DDU613G0299 DDU613G0510 DDU613G0813 DDU622G0001 DDU625G0004 DDU681G0138 DDU799G0002

Protein modification > phosphorylation > CMGC protein kinase superfamily > protein kinase (RCK) (2):
DDU248G0004, DDU681G0168

Protein modification > phosphorylation > CMGC protein kinase superfamily > protein kinase (STN) (4):
DDU027G0022 DDU236G0003 DDU237G0005 DDU272G0269

Protein modification > phosphorylation > CMGC protein kinase superfamily > CK-II protein kinase heterodimer (7):
- DDU002G0380
- DDU102G0158
- DDU274G0056
- DDU276G0005
- DDU389G0101
- DDU565G0199
- DDU681G0181
